L-tryptophan degradation via kynurenine pathway in Xenopus tropicalis

Class: Amino-acid degradation. Proteins placed by automatic annotation (unreviewed entries).

Sub-pathway: L-kynurenine from L-tryptophan
Step 2 of 2: arylformamidase (EC 3.5.1.9). Genes: afmid (A9JTU4)
  N-formyl-L-kynurenine + H2O = L-kynurenine + formate + H(+) [RHEA:13009]

Not placed at a step:
Other members. Genes: afmid (A0A8J0QA31)
